MapMan bin: Amino acid metabolism > biosynthesis > shikimate family > tryptophan > anthranilate synthase heterodimer > subunit alpha
Species: Zea mays
Database: MapMan bin assignment (PLAZA 5.0)
Identifier: 4.1.5.3.1.1
Parent bin: Amino acid metabolism > biosynthesis > shikimate family > tryptophan > anthranilate synthase heterodimer

Genes assigned to this bin (3):
- LOC103625743 (anthranilate synthase alpha subunit 1, chloroplastic)
- LOC103644282 (anthranilate synthase alpha subunit 1, chloroplastic)
- LOC606722 (uncharacterized LOC606722)
